Protoporphyrin-IX biosynthesis in Pyrobaculum islandicum DSM 4184

Class: Porphyrin-containing compound metabolism. Proteins placed by automatic annotation (unreviewed entries).

Sub-pathway: coproporphyrinogen-III from 5-aminolevulinate
Step 1 of 4: porphobilinogen synthase (EC 4.2.1.24). Genes: Pisl_0042 (A1RQJ4)
  2 5-aminolevulinate = porphobilinogen + 2 H2O + H(+) [RHEA:24064]
